Pathway: Arginine and proline metabolism - Methanobacterium sp. BAmetb5
KEGG pathway meto00330
Organism: Methanobacterium sp. BAmetb5 (Prokaryotes > Archaea > Methanobacteriota > Methanobacterium)
The steps and any description are KEGG's general ones. This genome's genes are matched to them by orthology.
Class: Metabolism > Amino acid metabolism

Polyamine biosynthesis, arginine => agmatine => putrescine => spermidine (module M00133, partly present)
(1) L-Arginine => Agmatine. L-Arginine <=> Agmatine + CO2 (R00566, EC 4.1.1.19). Catalysed by arginine decarboxylase: CIT02_05065.
(2) Agmatine => Putrescine. Agmatine + H2O <=> Putrescine + Urea (R01157, EC 3.5.3.11). Catalysed by agmatinase: speB (CIT02_05075).
(3) New starting compound: S-Adenosyl-L-methionine => S-Adenosylmethioninamine. Reaction R00178. No gene is listed for this step.
(4) S-Adenosylmethioninamine + Putrescine => Spermidine. Reaction R01920. No gene is listed for this step.

Further reactions
* 4-Guanidinobutanamide => 4-Guanidinobutanoate. 4-Guanidinobutanamide + H2O <=> 4-Guanidinobutanoate + Ammonia (R03180, EC 3.5.1.4). Catalysed by amidase: CIT02_03545.
* Creatinine => N-Methylhydantoin. Creatinine + H2O <=> N-Methylhydantoin + Ammonia (R02922, EC 3.5.4.21). Catalysed by cytosine/creatinine deaminase: CIT02_04815, CIT02_06575.
* L-erythro-4-Hydroxyglutamate => (4R)-4-Hydroxy-2-oxoglutarate. L-erythro-4-Hydroxyglutamate + 2-Oxoglutarate <=> (4R)-4-Hydroxy-2-oxoglutarate + L-Glutamate (R05052, EC 2.6.1.1). Catalysed by aspartate aminotransferase: CIT02_11005, CIT02_11770.

Other genes on the map
* CIT02_05080: TIGR00300 family protein [K28013; EC 4.3.1.12]

Compounds on the reference map, across all species
Peptide; S-Adenosyl-L-methionine; Pyruvate; L-Glutamate; Glyoxylate; L-Arginine; L-Ornithine; Urea; Putrescine; L-Proline; Agmatine; Sarcosine; p-Coumaroyl-CoA; Creatine; Spermidine; 4-Aminobutanoate; Feruloyl-CoA; 5-Aminopentanoate; N-Carbamoylputrescine; L-Aspartate 4-semialdehyde; Nitric oxide; 4-Aminobutyraldehyde; Guanidinoacetate; Spermine; D-Proline; Creatinine; Homocarnosine; 1,3-Diaminopropane; 4-Guanidinobutanoate; N-Carbamoylsarcosine; 5-Amino-2-oxopentanoic acid; S-Adenosylmethioninamine; Hydroxyproline; L-Glutamate 5-semialdehyde; N-Acetyl-L-glutamate 5-semialdehyde; Nopaline; Phosphocreatine; N-Methylhydantoin; 4-Guanidinobutanal; N-Acetylputrescine; 4-Acetamidobutanoate; 4-Guanidinobutanamide; Phosphoguanidinoacetate; L-Glutamyl 5-phosphate; N2-Succinyl-L-arginine; Norspermidine; N2-Succinyl-L-ornithine; 1-Pyrroline-2-carboxylate; 5-Guanidino-2-oxopentanoate; (S)-1-Pyrroline-5-carboxylate; Octopine; L-1-Pyrroline-3-hydroxy-5-carboxylate; trans-3-Hydroxy-L-proline; N-Succinyl-L-glutamate; N-Succinyl-L-glutamate 5-semialdehyde; N(omega)-Hydroxyarginine; N4-Acetylaminobutanal; L-4-Hydroxyglutamate semialdehyde; L-Arginine phosphate; (4R)-4-Hydroxy-2-oxoglutarate; L-erythro-4-Hydroxyglutamate; Feruloylputrescine; gamma-L-Glutamylputrescine; gamma-Glutamyl-gamma-aminobutyraldehyde; 4-(L-gamma-Glutamylamino)butanoate; Carboxyspermidine; Carboxynorspermidine; p-Coumaroylputrescine; cis-3-Hydroxy-L-proline; N1-(3-Aminopropyl)agmatine; N1-[(S)-3-amino-3-carboxypropyl]agmatine

Related pathways
* Citrate cycle (TCA cycle); Arginine biosynthesis; Alanine, aspartate and glutamate metabolism; Glycine, serine and threonine metabolism; Cysteine and methionine metabolism; Lysine degradation; beta-Alanine metabolism; D-Amino acid metabolism; Glyoxylate and dicarboxylate metabolism; Butanoate metabolism; Pantothenate and CoA biosynthesis
